Clusters of the STRING functional association network
Organism: Nicotiana tabacum
Each line gives the genes, then the name.

LOC107767523, LOC107768494, LOC107770047, LOC107804047, LOC107815237, LOC107816647, LOC107825996 -> Mixed, incl. Thioredoxin-like 3-1/3-2, and Synaptotagmin-like mitochondrial-lipid-binding domain
ER24, LOC107816471, LOC107794869, LOC107776919, LOC107760429, LOC107762094, LOC107762653, LOC107762686, LOC107763065, LOC107763527, LOC107763677, LOC107763704, LOC107763942, LOC107765678, LOC107766295, LOC107766881, LOC107767950, LOC107769141, LOC107772900, LOC107782222, LOC107791725, LOC107794867, LOC107794868, LOC107795681, LOC107798647, LOC107799003, LOC107802426, LOC107802502, LOC107802504, LOC107806120, LOC107808000, LOC107808088, LOC107810534, LOC107810530, LOC107810945, LOC107813676, LOC107817067, LOC107820096, LOC107820000, LOC107821299, LOC107821604, LOC107823178, LOC107826584, LOC107828613, LOC107829503, LOC107832103, LOC107832104, Nthsp26a -> Small heat shock protein, and ClpA/B family
LOC107778769, LOC107778947, LOC107784855, LOC107798254, LOC107814771, LOC107820029 -> Plant specific mitochondrial import receptor subunit TOM20, and Protein BREVIS RADIX-like
ER24, LOC107816471, LOC107794869, LOC107776919, LOC107760429, LOC107762653, LOC107762686, LOC107763065, LOC107763527, LOC107763704, LOC107765678, LOC107766295, LOC107766881, LOC107767950, LOC107769141, LOC107772900, LOC107782222, LOC107791725, LOC107794867, LOC107794868, LOC107798647, LOC107799003, LOC107802426, LOC107802502, LOC107802504, LOC107808000, LOC107808088, LOC107810945, LOC107813676, LOC107820000, LOC107821299, LOC107821604, LOC107823178, LOC107826584, LOC107828613, LOC107832103, LOC107832104, Nthsp26a -> Small heat shock protein, and Heat shock protein 21-like
LOC107784416, LOC107789961, LOC107796286, LOC107799631, LOC107800891, LOC107809500 -> Mixed, incl. Protein PHYTOCHROME KINASE SUBSTRATE, and PH domain containing protein Boi1/Boi2-like
LOC107761216, LOC107763583, LOC107763924, LOC107775038, LOC107776420, LOC107776432, LOC107778417, LOC107785306, LOC107786504, LOC107799060, LOC107827826 -> UDP-xylose transmembrane transport, and Triose phosphate transport
LOC107761216, LOC107775038, LOC107776420, LOC107776432, LOC107785306, LOC107799060 -> Triose phosphate transport, and UDP-xylose transmembrane transport
LOC107760533, LOC107764374, LOC107768021, LOC107768402, LOC107768728, LOC107769876, LOC107770478, LOC107774781, LOC107777089, LOC107778378, LOC107780111, LOC107780801, LOC107780765, LOC107781089, LOC107781210, LOC107781399, LOC107784278, LOC107785924, LOC107786427, LOC107786653, LOC107788144, LOC107790218, LOC107792621, LOC107793955, LOC107797029, LOC107797102, LOC107799261, LOC107800526, LOC107802980, LOC107805129, LOC107806690, LOC107808997, LOC107809196, LOC107812383, LOC107813231, LOC107813232, LOC107816183, LOC107817367, LOC107818144, LOC107818167, LOC107819211, LOC107823563, LOC107825952, LOC107827899, LOC107828095, LOC107828656, LOC107829507, LOC107830015, LOC107830922, LOC107773727, NtERF#229 -> Mixed, incl. Tubby, C-terminal, conserved site, and Germin, manganese binding site
LOC107760533, LOC107764374, LOC107768021, LOC107768728, LOC107769876, LOC107774781, LOC107777089, LOC107778378, LOC107780111, LOC107780801, LOC107781210, LOC107785924, LOC107793955, LOC107797029, LOC107797102, LOC107800526, LOC107805129, LOC107808997, LOC107809196, LOC107813231, LOC107813232, LOC107817367, LOC107818144, LOC107819211, LOC107827899, LOC107828095, LOC107828656, LOC107830015, LOC107830922 -> Mixed, incl. Tubby, C-terminal, conserved site, and External side of plasma membrane
LOC107764374, LOC107768021, LOC107768728, LOC107777089, LOC107797029, LOC107805129, LOC107808997, LOC107813231, LOC107813232, LOC107817367, LOC107827899 -> Tubby, C-terminal, conserved site, and External side of plasma membrane
LOC107768021, LOC107777089, LOC107797029, LOC107805129, LOC107813232, LOC107817367 -> External side of plasma membrane, and Tub family
ER24, LOC107816471, LOC107794869, LOC107776919, LOC107760429, LOC107762653, LOC107762686, LOC107763065, LOC107763527, LOC107763704, LOC107765678, LOC107766295, LOC107766881, LOC107767950, LOC107769141, LOC107772900, LOC107782222, LOC107791725, LOC107798647, LOC107799003, LOC107802502, LOC107808000, LOC107808088, LOC107810945, LOC107813676, LOC107821299, LOC107821604, LOC107823178, LOC107826584, LOC107828613, LOC107832103, LOC107832104, Nthsp26a -> Mixed, incl. Small heat shock protein, and Heat shock protein 21-like
LOC107760533, LOC107769876, LOC107774781, LOC107780111, LOC107780801, LOC107781210, LOC107785924, LOC107793955, LOC107797102, LOC107818144, LOC107819211, LOC107828656, LOC107830015, LOC107830922 -> Mixed, incl. The RING-variant domain is a C4HC3 zinc-finger like motif found in a number of cellular and viral proteins. Some of these proteins have been shown both in vivo and in vitro to have ubiquitin E3 ligase activity., and VHS domain
LOC107760533, LOC107774781, LOC107780111, LOC107780801, LOC107797102, LOC107830922 -> Mixed, incl. VHS domain, and Enzyme-substrate adaptor activity
LOC107781210, LOC107793955, LOC107819211, LOC107828656, LOC107830015 -> The RING-variant domain is a C4HC3 zinc-finger like motif found in a number of cellular and viral proteins. Some of these proteins have been shown both in vivo and in vitro to have ubiquitin E3 ligase activity., and Kelch repeat F-box protein SAGL1-like
ER24, LOC107816471, LOC107776919, LOC107760429, LOC107762653, LOC107762686, LOC107763527, LOC107763704, LOC107765678, LOC107766295, LOC107766881, LOC107767950, LOC107769141, LOC107772900, LOC107791725, LOC107798647, LOC107799003, LOC107808000, LOC107808088, LOC107810945, LOC107821299, LOC107821604, LOC107823178, LOC107826584, LOC107828613, LOC107832103, LOC107832104, Nthsp26a -> Mixed, incl. Heat shock protein 21-like, and ClpA/B family
LOC107768402, LOC107770478, LOC107780765, LOC107781089, LOC107781399, LOC107784278, LOC107786427, LOC107786653, LOC107788144, LOC107790218, LOC107792621, LOC107799261, LOC107802980, LOC107806690, LOC107812383, LOC107816183, LOC107818167, LOC107823563, LOC107825952, LOC107829507, LOC107773727, NtERF#229 -> Mixed, incl. Tubby, C-terminal, conserved site, and Germin, manganese binding site
LOC107770478, LOC107781399, LOC107784278, LOC107790218, LOC107799261, LOC107806690, LOC107812383, LOC107816183, LOC107823563, LOC107825952, LOC107829507, LOC107773727, NtERF#229 -> Tubby, C-terminal, conserved site, and Germin, manganese binding site
LOC107784278, LOC107799261, LOC107806690, LOC107812383, LOC107816183, LOC107823563, LOC107825952, LOC107773727 -> Tubby, C-terminal, conserved site, and Germin, manganese binding site
LOC107816471, LOC107760429, LOC107762686, LOC107763527, LOC107765678, LOC107766881, LOC107767950, LOC107769141, LOC107791725, LOC107798647, LOC107810945, LOC107821299, LOC107823178, LOC107826584, LOC107832103, LOC107832104, Nthsp26a -> Mixed, incl. Heat shock protein 21-like, and ClpA/B family
LOC107780765, LOC107786427, LOC107786653, LOC107788144, LOC107792621 -> Tub family, and 3-beta hydroxysteroid dehydrogenase/isomerase
LOC107760429, LOC107763527, LOC107766881, LOC107798647, LOC107821299, LOC107823178, LOC107832104, Nthsp26a -> Mixed, incl. Heat shock protein 21-like, and AAA domain (dynein-related subfamily)
LOC107759388, LOC107759950, LOC107762427, LOC107762775, LOC107763868, LOC107763705, LOC107764364, LOC107764292, LOC107768743, LOC107774562, LOC107779496, LOC107781316, LOC107782331, LOC107784711, LOC107784712, LOC107785559, LOC107785652, LOC107785816, LOC107785649, LOC107787292, LOC107790978, LOC107790993, LOC107791308, LOC107791402, LOC107792098, LOC107792952, LOC107794642, LOC107794901, LOC107795840, LOC107799481, LOC107799775, LOC107800798, LOC107804850, LOC107805958, LOC107808532, LOC107809198, LOC107810732, LOC107811889, LOC107813957, LOC107814915, LOC107814871, LOC107815927, LOC107818132, LOC107822414, LOC107825026, LOC107826237, LOC107826511, LOC107826893, LOC107829989 -> Amino acid/polyamine transporter I, and Protein C2-DOMAIN ABA-RELATED
LOC107759388, LOC107759950, LOC107762427, LOC107762775, LOC107763868, LOC107764292, LOC107774562, LOC107779496, LOC107781316, LOC107782331, LOC107784711, LOC107784712, LOC107785559, LOC107785816, LOC107785649, LOC107787292, LOC107790978, LOC107791308, LOC107792098, LOC107794642, LOC107799481, LOC107800798, LOC107804850, LOC107808532, LOC107809198, LOC107810732, LOC107811889, LOC107813957, LOC107814871, LOC107826237, LOC107826511, LOC107826893 -> Amino acid/polyamine transporter I
LOC107759388, LOC107774562, LOC107779496, LOC107781316, LOC107782331, LOC107785559, LOC107785816, LOC107785649, LOC107791308, LOC107792098, LOC107794642, LOC107799481, LOC107800798, LOC107804850, LOC107808532, LOC107809198, LOC107810732, LOC107811889, LOC107813957, LOC107814871, LOC107826237, LOC107826511, LOC107826893 -> Amino acid/polyamine transporter I
LOC107759388, LOC107779496, LOC107781316, LOC107785559, LOC107785816, LOC107785649, LOC107791308, LOC107792098, LOC107800798, LOC107804850, LOC107808532, LOC107810732, LOC107811889, LOC107813957, LOC107814871, LOC107826511, LOC107826893 -> Amino acid/polyamine transporter I
LOC107779496, LOC107785559, LOC107785649, LOC107792098, LOC107800798, LOC107808532, LOC107810732, LOC107811889, LOC107813957, LOC107826893 -> Cationic amino acid transporter, C-terminal, and Polyamine transporter RMV1-like
LOC107785559, LOC107808532, LOC107810732, LOC107811889, LOC107826893 -> Cationic amino acid transporter, C-terminal, and Polyamine transporter RMV1-like
LOC107779496, LOC107785649, LOC107792098, LOC107800798, LOC107813957 -> Cationic amino acid transporter, C-terminal, and Polyamine transporter RMV1-like
LOC107762775, LOC107763868, LOC107764292, LOC107784711, LOC107787292 -> L-glutamate transmembrane transporter activity, and Nucleotide-diphospho-sugar transferases
LOC107763705, LOC107764364, LOC107768743, LOC107785652, LOC107790993, LOC107791402, LOC107792952, LOC107795840, LOC107805958, LOC107814915, LOC107815927, LOC107818132, LOC107825026 -> Mixed, incl. Protein C2-DOMAIN ABA-RELATED, and Staphylococcal nuclease homologues
LOC107764364, LOC107785652, LOC107792952, LOC107805958, LOC107815927 -> Staphylococcal nuclease homologues, and Protein C2-DOMAIN ABA-RELATED
LOC107761148, LOC107779672, LOC107784634, LOC107788837, LOC107798855, LOC107802590, LOC107803126, LOC107819489, LOC107822971, LOC107826366 -> Alanine transport, and Cationic amino acid transporter, C-terminal
LOC107784634, LOC107802590, LOC107803126, LOC107819489, LOC107822971 -> Amino acid permease subfamily, and Cationic amino acid transporter, C-terminal
LOC107761248, LOC107775276, LOC107781448, LOC107799643, LOC107808173 -> LysM domain, and WAT1-related protein
LOC107759313, LOC107760436, LOC107766389, LOC107771099, LOC107772879, LOC107774714, LOC107774946, LOC107777890, LOC107779046, LOC107779204, LOC107779762, LOC107784166, LOC107784382, LOC107786081, LOC107786815, LOC107786630, LOC107791659, LOC107793058, LOC107793516, LOC107793464, LOC107795654, LOC107795739, LOC107795740, LOC107800667, LOC107803781, LOC107808236, LOC107809383, LOC107811733, LOC107816937, LOC107818842, LOC107819651, LOC107819870, LOC107819737, LOC107820518, LOC107823268, LOC107826239, LOC107826169, LOC107827236, LOC107829632, LOC107830999, LOC107831262, LOC107832762 -> Mixed, incl. Metabolism of amine-derived hormones, and NRT1/PTR family
LOC107759313, LOC107760436, LOC107774714, LOC107774946, LOC107779046, LOC107779204, LOC107779762, LOC107784382, LOC107793058, LOC107793464, LOC107795654, LOC107803781, LOC107816937, LOC107818842, LOC107819737, LOC107826239, LOC107827236, LOC107829632, LOC107830999, LOC107831262, LOC107832762 -> Mixed, incl. Ribonuclease E/G, and Rho termination factor, N-terminal
LOC107759313, LOC107774714, LOC107774946, LOC107784382, LOC107793464, LOC107816937, LOC107818842, LOC107819737, LOC107826239, LOC107827236, LOC107830999 -> Mixed, incl. Exportin 4/7-like, and CPSF6/7 family
LOC107774714, LOC107774946, LOC107793464, LOC107819737, LOC107826239, LOC107830999 -> Exportin 4/7-like, and CPSF6/7 family
LOC107760436, LOC107779046, LOC107779204, LOC107779762, LOC107793058, LOC107795654, LOC107803781, LOC107829632, LOC107831262, LOC107832762 -> Ribonuclease E/G, and Rho termination factor, N-terminal
